EMBL GEMs Paenibacillus apiarius NRRL B 23460: Lipids
Organism: Paenibacillus apiarius NRRL B 23460
7 reactions and 12 genes.
The model file names no subsystems; reactions are grouped by the subsystem or pathway that their identifiers have in BiGG, VMH, KEGG or MetaCyc, so a group may be only a fragment of its pathway.

1. Acetyl CoA C acyltransferase  decanoyl CoA, EC 2.3.1.16
   Acetyl-CoA + Decanoyl CoA ⇌ 3-Oxododecanoyl-CoA + CoA  (cytosol)
   Genes: JSQ80_RS01865 [WP_087433492_1]

2. Acetyl CoA C acyltransferase  dodecanoyl CoA
   Acetyl-CoA + Dodecanoyl CoA n C120CoA ⇌ 3-Oxotetradecanoyl-CoA + CoA  (cytosol)
   Genes: JSQ80_RS01865 [WP_087433492_1]

3. Acyl CoA dehydrogenase  2 methylbutnoyl CoA, EC 1.3.99.2
   O2 + 2 2-Methylbutanoyl-CoA → 2 H2O + 2 Trans-2-Methylbut-2-enoyl-CoA  (cytosol)
   Genes: WP_087432754.1 or WP_087433493.1 or WP_087434128.1

4. Acyl CoA dehydrogenase  decanoyl CoA, EC 1.1.1, 1.3.99.3
   NAD+ + Decanoyl CoA ⇌ Trans-Dec-2-enoyl-CoA + H+ + NADH  (cytosol)
   Genes: WP_087432754.1

5. Acyl CoA dehydrogenase  dodecanoyl CoA
   NAD+ + Dodecanoyl CoA n C120CoA ⇌ H+ + NADH + Trans Dodec 2 enoyl CoA  (cytosol)
   Genes: WP_087432754.1

6. 3 hydroxyacyl CoA dehydrogenase
   NAD+ + 3-Hydroxy-2-methylpropanoate → H+ + NADH + S Methylmalonate semialdehyde  (cytosol)
   Genes: WP_087433491.1

7. B-ketoacyl synthetase (n-C14:0), EC 2.3.1.41
   Acetyl-CoA + 17 H+ + 6 Malonyl-CoA + 12 NADPH → 6 CO2 + 7 CoA + 5 H2O + 12 NADP+ + Tetradecanoate (n-C14:0)  (cytosol)
   Genes: (fabF [WP_087432788_1] and WP_087434669.1) or (WP_087432786.1 and WP_087432787.1 and fabF [WP_087432788_1] and WP_087433684.1 and fabZ [WP_087434103_1] and WP_087435645.1)